# Sulfur metabolism - Molossus molossus (Pallas's mastiff bat)
KEGG pathway mmf00920
Organism: Molossus molossus (Pallas's mastiff bat) (Eukaryotes > Animals > Mammals > Chiroptera)
The steps and any description are KEGG's general ones. This genome's genes are matched to them by orthology.
Class: Metabolism > Energy metabolism

Reactions
  Sulfate <=> Adenylyl sulfate. ATP + Sulfate <=> Diphosphate + Adenylyl sulfate (R00529, EC 2.7.7.4). Catalysed by 3'-phosphoadenosine 5'-phosphosulfate synthase: PAPSS1 (118633324), PAPSS2 (118632063).
  Adenylyl sulfate => 3'-Phosphoadenylyl sulfate. ATP + Adenylyl sulfate <=> ADP + 3'-Phosphoadenylyl sulfate (R00509, EC 2.7.1.25). Catalysed by 3'-phosphoadenosine 5'-phosphosulfate synthase: PAPSS1, PAPSS2.
  3'-Phosphoadenylyl sulfate => Adenylyl sulfate. 3'-Phosphoadenylyl sulfate + H2O <=> Adenylyl sulfate + Orthophosphate (R00508, EC 3.1.3.7). Catalysed by 3'(2'), 5'-bisphosphate nucleotidase: BPNT1 (118640545); Golgi-resident PAP phosphatase: BPNT2 (118631496).
  Sulfite => Sulfate. Sulfite + Oxygen + H2O <=> Sulfate + Hydrogen peroxide (R00533, EC 1.8.3.1). Catalysed by sulfite oxidase: 118635945, SUOX (118623492).
  Hydrogen sulfide => S-Sulfanylglutathione. Hydrogen sulfide + Glutathione + Quinone <=> S-Sulfanylglutathione + Hydroquinone (R11929, EC 1.8.5.8). Catalysed by eukaryotic sulfide quinone oxidoreductase: SQOR (118629792).
  S-Sulfanylglutathione => Sulfite. S-Sulfanylglutathione + Oxygen + H2O <=> Glutathione + Sulfite (R08678, EC 1.13.11.18). Catalysed by sulfur dioxygenase: ETHE1 (118639426).
  Methanethiol => Hydrogen sulfide. Methanethiol + Oxygen + H2O <=> Hydrogen sulfide + Formaldehyde + Hydrogen peroxide (R01851, EC 1.8.3.4). Catalysed by methanethiol oxidase: SELENBP1 (118636953).
  Thiosulfate => Sulfite. Thiosulfate + Cyanide ion <=> Sulfite + Thiocyanate (R01931, EC 2.8.1.1). Catalysed by thiosulfate/3-mercaptopyruvate sulfurtransferase: TST (118624624), MPST (118624648).
